N-Glycan biosynthesis - Chlorocebus sabaeus (green monkey)
KEGG pathway csab00510
Organism: Chlorocebus sabaeus (green monkey) (Eukaryotes > Animals > Mammals > Primates)
Derived from the reference map by orthology, which does not show that the pathway is active here.
Class: Metabolism > Glycan biosynthesis and metabolism

N-glycans or asparagine-linked glycans are major constituents of glycoproteins in eukaryotes. N-glycans are covalently attached to asparagine with the consensus sequence of Asn-X-Ser/Thr by an N-glycosidic bond, GlcNAc b1- Asn. Biosynthesis of N-glycans begins on the cytoplasmic face of the ER membrane with the transferase reaction of UDP-GlcNAc and the lipid-like precursor P-Dol (dolichol phosphate) to generate GlcNAc a1- PP-Dol. After sequential addition of monosaccharides by ALG glycosyltransferases, the N-glycan precursor is attached by the OST (oligosaccharyltransferase) complex to the polypeptide chain that is being synthesized and translocated through the ER membrane. The protein-bound N-glycan precursor is subsequently trimmed, extended, and modified in the ER and Golgi by a complex series of reactions catalyzed by membrane-bound glycosidases and glycosyltransferases. N-glycans thus synthesized are classified into three types: high-mannose type, complex type, and hybrid type. Defects in N-glycan biosynthesis lead to a variety of human diseases known as congenital disorders of glycosylation.

## N-glycan precursor biosynthesis (module M00055, complete in this genome)
(1) Dolichyl phosphate => N-Acetyl-D-glucosaminyldiphosphodolichol. UDP-N-acetyl-alpha-D-glucosamine + Dolichyl phosphate <=> UMP + N-Acetyl-D-glucosaminyldiphosphodolichol (R05969, EC 2.7.8.15). Catalysed by UDP-N-acetylglucosamine--dolichyl-phosphate N-acetylglucosaminephosphotransferase: DPAGT1 (103248621).
(2) N-Acetyl-D-glucosaminyldiphosphodolichol => N,N'-Chitobiosyldiphosphodolichol. UDP-N-acetyl-D-glucosamine + N-Acetyl-D-glucosaminyldiphosphodolichol <=> UDP + N,N'-Chitobiosyldiphosphodolichol (R05970, EC 2.4.1.141). Catalysed by beta-1,4-N-acetylglucosaminyltransferase: ALG13 (103232498); beta-1,4-N-acetylglucosaminyltransferase: ALG14 (103224397).
(3) N,N'-Chitobiosyldiphosphodolichol => (GlcNAc)2 (Man)1 (PP-Dol)1. GDP-D-mannose + N,N'-Chitobiosyldiphosphodolichol <=> GDP + G00003 (R05972, EC 2.4.1.142). Catalysed by beta-1,4-mannosyltransferase: ALG1 (103227830).
(4) (GlcNAc)2 (Man)1 (PP-Dol)1 => (GlcNAc)2 (Man)2 (PP-Dol)1. GDP-D-mannose + G00003 <=> GDP + G00004 (R05973, EC 2.4.1.132). Catalysed by alpha-1,3/alpha-1,6-mannosyltransferase: ALG2 (103219138).
(5) (GlcNAc)2 (Man)2 (PP-Dol)1 => (GlcNAc)2 (Man)3 (PP-Dol)1. GDP-D-mannose + G00004 <=> GDP + G00005 (R06238, EC 2.4.1.257). Catalysed by alpha-1,3/alpha-1,6-mannosyltransferase: ALG2.
(6) (GlcNAc)2 (Man)3 (PP-Dol)1 => (GlcNAc)2 (Man)4 (PP-Dol)1. G00005 + GDP-D-mannose <=> G10526 + GDP (R06127, EC 2.4.1.131). Catalysed by alpha-1,2-mannosyltransferase: ALG11 (103214468).
(7) (GlcNAc)2 (Man)4 (PP-Dol)1 => (GlcNAc)2 (Man)5 (PP-Dol)1. G10526 + GDP-D-mannose <=> G00006 + GDP (R06128, EC 2.4.1.131). Catalysed by alpha-1,2-mannosyltransferase: ALG11.
(8) (GlcNAc)2 (Man)5 (PP-Dol)1 => (GlcNAc)2 (Man)6 (PP-Dol)1. Dolichyl phosphate D-mannose + G00006 <=> Dolichyl phosphate + G10595 (R06258, EC 2.4.1.258). Catalysed by alpha-1,3-mannosyltransferase: ALG3 (103221139).
(9) (GlcNAc)2 (Man)6 (PP-Dol)1 => (GlcNAc)2 (Man)7 (PP-Dol)1. Dolichyl phosphate D-mannose + G10595 <=> Dolichyl phosphate + G10596 (R06259, EC 2.4.1.259). Catalysed by alpha-1,2-mannosyltransferase: ALG9 (103248445).
(10) (GlcNAc)2 (Man)7 (PP-Dol)1 => (GlcNAc)2 (Man)8 (PP-Dol)1. Dolichyl phosphate D-mannose + G10596 <=> Dolichyl phosphate + G10597 (R06260, EC 2.4.1.260). Catalysed by alpha-1,6-mannosyltransferase: ALG12 (103223543).
(11) (GlcNAc)2 (Man)8 (PP-Dol)1 => (GlcNAc)2 (Man)9 (PP-Dol)1. Dolichyl phosphate D-mannose + G10597 <=> Dolichyl phosphate + G00007 (R06261, EC 2.4.1.261). Catalysed by alpha-1,2-mannosyltransferase: ALG9.
(12) From the substrate of step 1: Dolichyl phosphate => Dolichyl beta-D-glucosyl phosphate. UDP-glucose + Dolichyl phosphate <=> UDP + Dolichyl beta-D-glucosyl phosphate (R01005, EC 2.4.1.117). Catalysed by dolichyl-phosphate beta-glucosyltransferase: ALG5 (103214290).
(13) Dolichyl beta-D-glucosyl phosphate + (GlcNAc)2 (Man)9 (PP-Dol)1 => (Glc)1 (GlcNAc)2 (Man)9 (PP-Dol)1. Dolichyl D-glucosyl phosphate + G00007 <=> Dolichyl phosphate + G10598 (R06262, EC 2.4.1.267). Catalysed by alpha-1,3-glucosyltransferase: ALG6 (103224694).
(14) (Glc)1 (GlcNAc)2 (Man)9 (PP-Dol)1 => (Glc)2 (GlcNAc)2 (Man)9 (PP-Dol)1. Dolichyl D-glucosyl phosphate + G10598 <=> Dolichyl phosphate + G10599 (R06263, EC 2.4.1.265). Catalysed by alpha-1,3-glucosyltransferase: ALG8 (103248107).
(15) (Glc)2 (GlcNAc)2 (Man)9 (PP-Dol)1 => (Glc)3 (GlcNAc)2 (Man)9 (PP-Dol)1. Dolichyl D-glucosyl phosphate + G10599 <=> Dolichyl phosphate + G00008 (R06264, EC 2.4.1.256). Catalysed by alpha-1,2-glucosyltransferase: ALG10 (103218846).

## N-glycan biosynthesis, complex type (module M00075, complete in this genome)
(1) (GlcNAc)3 (Man)5 (Asn)1 => (GlcNAc)3 (Man)3 (Asn)1. G00013 + 2 H2O <=> G00014 + 2 alpha-D-Mannose (R05984, EC 3.2.1.114). Catalysed by alpha-mannosidase II: MAN2A2 (103231182), MAN2A1 (103244316).
(2) (GlcNAc)3 (Man)3 (Asn)1 => (GlcNAc)4 (Man)3 (Asn)1. UDP-N-acetyl-D-glucosamine + G00014 <=> UDP + G00015 (R05985, EC 2.4.1.143). Catalysed by alpha-1,6-mannosyl-glycoprotein beta-1,2-N-acetylglucosaminyltransferase: MGAT2 (103228939).
(3) (GlcNAc)4 (Man)3 (Asn)1 => (GlcNAc)5 (Man)3 (Asn)1. UDP-N-acetyl-D-glucosamine + G00015 <=> UDP + G00019 (R05986, EC 2.4.1.144). Catalysed by beta-1,4-mannosyl-glycoprotein beta-1,4-N-acetylglucosaminyltransferase: MGAT3 (103223343).
(4) From the product of step 2: (GlcNAc)4 (Man)3 (Asn)1 => (GlcNAc)5 (Man)3 (Asn)1. UDP-N-acetyl-D-glucosamine + G00015 <=> UDP + G00020 (R05987, EC 2.4.1.145). Catalysed by alpha-1,3-mannosylglycoprotein beta-1,4-N-acetylglucosaminyltransferase A/B: MGAT4D (103236295), MGAT4A (103241101), MGAT4B (103245113).
(5) (GlcNAc)5 (Man)3 (Asn)1 => (GlcNAc)6 (Man)3 (Asn)1. UDP-N-acetyl-D-glucosamine + G00020 <=> UDP + G00021 (R05991, EC 2.4.1.155). Catalysed by alpha-1,3(6)-mannosylglycoprotein beta-1,6-N-acetyl-glucosaminyltransferase: MGAT5 (103216975); mannosyl alpha-1,6-glycoprotein beta-1,6-N-acetyl-glucosaminyltransferase, isozyme B: MGAT5B (103242981).
(6) (GlcNAc)6 (Man)3 (Asn)1 => (GlcNAc)7 (Man)3 (Asn)1. UDP-N-acetyl-D-glucosamine + G00021 <=> UDP + G00022 (R05992, EC 2.4.1.201). Catalysed by alpha-1,3-mannosylglycoprotein beta-1,4-N-acetylglucosaminyltransferase C: 103230293, MGAT4C (103238817).
(7) From the product of step 2: (GlcNAc)4 (Man)3 (Asn)1 => Core fucose. GDP-L-fucose + G00015 <=> GDP + Core fucose (R05988, EC 2.4.1.68). Catalysed by glycoprotein 6-alpha-L-fucosyltransferase: FUT8 (103229185).
(8) Core fucose => (Gal)2 (GlcNAc)4 (LFuc)1 (Man)3 (Asn)1. 2 UDP-D-galactose + Core fucose <=> 2 UDP + G00017 (R05989, EC 2.4.1.38). Catalysed by beta-1,4-galactosyltransferase 1: B4GALT1 (103219294); beta-1,4-galactosyltransferase 2: B4GALT2 (103224947); beta-1,4-galactosyltransferase 3: B4GALT3 (103223692).
(9) (Gal)2 (GlcNAc)4 (LFuc)1 (Man)3 (Asn)1 => DS 3. 2 CMP-N-acetylneuraminate + G00017 <=> 2 CMP + DS 3 (R05990, EC 2.4.3.1). Catalysed by beta-galactoside alpha-2,6-sialyltransferase (sialyltransferase 1): ST6GAL1 (103241877).

## N-glycan precursor trimming (module M00073, complete in this genome)
(1) (Glc)3 (GlcNAc)2 (Man)9 (Asn)1 => (Glc)2 (GlcNAc)2 (Man)9 (Asn)1. H2O + G00009 <=> beta-D-Glucose + G00171 (R05979, EC 3.2.1.106). Catalysed by mannosyl-oligosaccharide glucosidase: MOGS (103220027).
(2) (Glc)2 (GlcNAc)2 (Man)9 (Asn)1 => (Glc)1 (GlcNAc)2 (Man)9 (Asn)1. H2O + G00171 <=> D-Glucose + G00010 (R05980, EC 3.2.1.207). Catalysed by mannosyl-oligosaccharide alpha-1,3-glucosidase: GANAB (103233997).
(3) (Glc)1 (GlcNAc)2 (Man)9 (Asn)1 => (GlcNAc)2 (Man)9 (Asn)1. H2O + G00010 <=> D-Glucose + G00011 (R05981, EC 3.2.1.207). Catalysed by mannosyl-oligosaccharide alpha-1,3-glucosidase: GANAB.
(4) (GlcNAc)2 (Man)9 (Asn)1 => (GlcNAc)2 (Man)8 (Asn)1. H2O + G00011 <=> D-Mannose + G10694 (R06722, EC 3.2.1.209). Catalysed by endoplasmic reticulum Man9GlcNAc2 1,2-alpha-mannosidase: MAN1B1 (103239582).
(5) (GlcNAc)2 (Man)8 (Asn)1 => (GlcNAc)2 (Man)5 (Asn)1. G10694 + 3 H2O <=> G00012 + 3 D-Mannose (R12479, EC 3.2.1.113). Catalysed by mannosyl-oligosaccharide alpha-1,2-mannosidase: MAN1A2 (103224125), MAN1C1 (103225352), MAN1A1 (103240478).

## Further reactions
(Glc)3 (GlcNAc)2 (Man)9 (PP-Dol)1 + Protein asparagine => Dolichyl diphosphate + (Glc)3 (GlcNAc)2 (Man)9 (Asn)1. Protein asparagine + G00008 <=> Dolichyl diphosphate + G00009 (R05976, EC 2.4.99.18). Catalysed by dolichyl-diphosphooligosaccharide---protein glycosyltransferase: STT3B (103241813), STT3A (103248767); dolichyl-diphosphooligosaccharide---protein glycosyltransferase subunit 1 (ribophorin I): RPN1 (103228090); dolichyl-diphosphooligosaccharide---protein glycosyltransferase subunit 2 (ribophorin II): RPN2 (103246432); dolichyl-diphosphooligosaccharide---protein glycosyltransferase subunit DAD1/OST2: DAD1 (103231439); dolichyl-diphosphooligosaccharide---protein glycosyltransferase subunit 3/6: TUSC3 (103215375); dolichyl-diphosphooligosaccharide---protein glycosyltransferase subunit DDOST/WBP1: DDOST (103225449); dolichyl-diphosphooligosaccharide---protein glycosyltransferase subunit MAGT1/TUSC3: TUSC3 (103215375), 103225120, MAGT1 (103232232); oligosaccharyltransferase complex subunit OSTC: 103225303, OSTC (103236093); transmembrane protein 258: TMEM258 (103234205); dolichyl-diphosphooligosaccharide--protein glycosyltransferase subunit KCP2: KRTCAP2 (103223891).
Dolichol => Dolichyl phosphate. CTP + Dolichol <=> CDP + Dolichyl phosphate (R01018, EC 2.7.1.108). Catalysed by dolichol kinase: DOLK (103239779).
GDP-mannose + Dolichyl phosphate => Dolichyl phosphate D-mannose. GDP-mannose + Dolichyl phosphate <=> GDP + Dolichyl phosphate D-mannose (R01009, EC 2.4.1.83). Catalysed by dolichol-phosphate mannosyltransferase: DPM1 (103244295); dolichol phosphate-mannose biosynthesis regulatory protein: DPM2 (103239816); dolichol-phosphate mannosyltransferase subunit 3: DPM3 (103223894).
(GlcNAc)2 (Man)5 (Asn)1 => (GlcNAc)3 (Man)5 (Asn)1. UDP-N-acetyl-D-glucosamine + G00012 <=> UDP + G00013 (R05983, EC 2.4.1.101). Catalysed by alpha-1,3-mannosyl-glycoprotein beta-1,2-N-acetylglucosaminyltransferase: MGAT1 (103245131).
Dolichyl diphosphate => Dolichyl phosphate. Dolichyl diphosphate + H2O <=> Dolichyl phosphate + Orthophosphate (R01004, EC 3.6.1.43). Catalysed by dolichyldiphosphatase: DOLPP1 (103239777).
Polyprenol => Dolichol. Dolichol + NADP+ <=> Polyprenol + NADPH + H+ (R12299, EC 1.3.1.94). Catalysed by 3-oxo-5-alpha-steroid 4-dehydrogenase 3 / polyprenol reductase: SRD5A3 (103235668).
Polyprenol => ditrans,polycis-Polyprenal. Polyprenol + NAD+ <=> ditrans,polycis-Polyprenal + NADH + H+ (R13402, EC 1.1.1.441). Catalysed by polyprenol dehydrogenase [NAD(P)H]: DHRSX (103231531).
ditrans,polycis-Polyprenal => Dolichal. Dolichal + NADP+ <=> ditrans,polycis-Polyprenal + NADPH + H+ (R13444, EC 1.3.1.94). Catalysed by 3-oxo-5-alpha-steroid 4-dehydrogenase 3 / polyprenol reductase: SRD5A3.
Dolichal => Dolichol. Dolichol + NADP+ <=> Dolichal + NADPH + H+ (R13403, EC 1.1.1.441). Catalysed by polyprenol dehydrogenase [NAD(P)H]: DHRSX.

## Interactions and regulation (reference wiring, genes placed by orthology)
Key: -> activation, -| inhibition, => induced expression, =| repressed expression, --- binding, -+- dissociation, ..> indirect effect, -/- lost interaction, ... state change.
MAN1B1 is linked to MAN1A2/MAN1C1/MAN1A1 (relation type not given)
MAN1A2/MAN1C1/MAN1A1 is linked to MGAT1 (relation type not given)

## Other genes on the map
ST6GAL2 (103241198): ST6 beta-galactoside alpha-2,6-sialyltransferase 2 [K00779; EC 2.4.3.1]

## Compounds on the reference map, across all species
GDP-mannose; Dolichyl phosphate; Dolichol; Dolichyl diphosphate; Dolichyl beta-D-glucosyl phosphate; Protein asparagine; Dolichyl phosphate D-mannose; Polyprenol; ditrans,polycis-Polyprenal; Dolichal; N-Acetyl-D-glucosaminyldiphosphodolichol; N,N'-Chitobiosyldiphosphodolichol; (GlcNAc)2 (Man)1 (PP-Dol)1; (GlcNAc)2 (Man)2 (PP-Dol)1; (GlcNAc)2 (Man)3 (PP-Dol)1; (GlcNAc)2 (Man)5 (PP-Dol)1; (GlcNAc)2 (Man)9 (PP-Dol)1; (Glc)3 (GlcNAc)2 (Man)9 (PP-Dol)1; (Glc)3 (GlcNAc)2 (Man)9 (Asn)1; (Glc)1 (GlcNAc)2 (Man)9 (Asn)1; (GlcNAc)2 (Man)9 (Asn)1; (GlcNAc)2 (Man)5 (Asn)1; (GlcNAc)3 (Man)5 (Asn)1; (GlcNAc)3 (Man)3 (Asn)1; (GlcNAc)4 (Man)3 (Asn)1; Core fucose; (Gal)2 (GlcNAc)4 (LFuc)1 (Man)3 (Asn)1; DS 3; (GlcNAc)5 (Man)3 (Asn)1; (GlcNAc)5 (Man)3 (Asn)1; (GlcNAc)6 (Man)3 (Asn)1; (GlcNAc)7 (Man)3 (Asn)1; (Glc)2 (GlcNAc)2 (Man)9 (Asn)1; (GlcNAc)2 (Man)4 (PP-Dol)1; (GlcNAc)2 (Man)6 (PP-Dol)1; (GlcNAc)2 (Man)7 (PP-Dol)1; (GlcNAc)2 (Man)8 (PP-Dol)1; (Glc)1 (GlcNAc)2 (Man)9 (PP-Dol)1; (Glc)2 (GlcNAc)2 (Man)9 (PP-Dol)1; (GlcNAc)2 (Man)8 (Asn)1

## Modules complete in this genome
N-glycan precursor biosynthesis (M00055)
N-glycosylation by oligosaccharyltransferase (M00072)
N-glycan precursor trimming (M00073)
N-glycan biosynthesis, complex type (M00075)

## Related pathways
Fructose and mannose metabolism; Other glycan degradation; Various types of N-glycan biosynthesis; Mannose type O-glycan biosynthesis; Amino sugar and nucleotide sugar metabolism; Glycosaminoglycan biosynthesis - keratan sulfate; Glycosylphosphatidylinositol (GPI)-anchor biosynthesis; Terpenoid backbone biosynthesis
